Secondary metabolism > phenolics > flavonoid biosynthesis > flavones > type-II flavone synthase
Lupinus albus, MapMan bin assignment (PLAZA 5.0)

Identifier: 9.2.2.4.2
Parent bin: Secondary metabolism > phenolics > flavonoid biosynthesis > flavones

Genes assigned to this bin (2):
- Lalb_Chr03g0026901
- Lalb_Chr03g0026911
